A KEGG organism pathway
Organism: Eubacterium sulci (Prokaryotes > Bacteria > Clostridia > unclassified Anaerovoracaceae)
Projected from a reference pathway through KEGG orthologs, so not all of it need apply to this organism.

## Reactions
- Chloroacetaldehyde => Chloroacetic acid. Chloroacetaldehyde + NAD+ + H2O <=> Chloroacetic acid + NADH + H+ (R05286, EC 1.2.1.3). Catalysed by aldehyde dehydrogenase (NAD+): ADJ67_02120.
- trans-3-Chloroallyl aldehyde => trans-3-Chloroacrylic acid. trans-3-Chloroallyl aldehyde + H2O <=> trans-3-Chloroacrylic acid + 2 H+ (R05237, EC 1.2.1.3). Catalysed by aldehyde dehydrogenase (NAD+): ADJ67_02120.
- cis-3-Chloroallyl aldehyde => cis-3-Chloroacrylic acid. cis-3-Chloroallyl aldehyde + H2O <=> cis-3-Chloroacrylic acid + 2 H+ (R05238, EC 1.2.1.3). Catalysed by aldehyde dehydrogenase (NAD+): ADJ67_02120.
- Acetylene => Ethylene. Acetylene + Reduced ferredoxin + 2 H+ + ATP + H2O <=> Ethylene + Oxidized ferredoxin + ADP + Orthophosphate (R05496, EC 1.18.6.1). Catalysed by nitrogenase iron protein NifH: ADJ67_02815.

This pathway is Chloroalkane and chloroalkene degradation - Eubacterium sulci.
KEGG pathway euu00625
Class: Metabolism > Xenobiotics biodegradation and metabolism
